One subsystem of AGORA2 Anaerobiospirillum succiniciproducens DSM 640001, a genome-scale metabolic model of Anaerobiospirillum succiniciproducens DSM 640001, version 2.01: 23 reactions and 18 genes.

1. R07384
   CMP + 2 H+ + Plasmenylethanolamine ⇌ 1-Alkenyl-2-acylglycerol + CDP-ethanolamine(1-)  (cytosol)
   Genes: g.207031.CDS.195

2. Ethanolamine ammonia-lyase, EC 4.3.1.7
   Ethanolamine → Acetaldehyde + Ammonium  (cytosol)
   Genes: g.207031.CDS.1365

3. glucosamine-1-phosphate N-acetyltransferase, EC 2.3.1.157
   Acetyl-CoA + D-Glucosamine 1-phosphate → N-Acetyl-D-glucosamine 1-phosphate + CoA + H+  (cytosol)
   Genes: g.207031.CDS.1205 and g.207031.CDS.1205

4. glutamine synthetase (uaaAgld), EC 6.3.1.2
   ATP + Ammonium + Undecaprenyl-diphospho-N-acetylmuramoyl-(N-acetylglucosamine)-L-alanyl-D-glutamyl-L-lysyl-D-alanyl-D-alanine → ADP + H+ + phosphate + Undecaprenyl-diphospho-N-acetylmuramoyl-(N-acetylglucosamine)-L-alanyl-D-glutaminyl-L-lysyl-D-alanyl-D-alanine  (cytosol)
   Genes: g.207031.CDS.2003

5. Hexadecanoyl(palmitoyl)-glycerol-3-phosphate O-acyltransferase
   Glycerol 3-phosphate + fa6coa,Iso-C16:0 CoA Isohexadecanoyl-CoA ⇌ 1-hexadecanoyl-sn-glycerol 3-phosphate + CoA  (cytosol)
   Genes: g.207031.CDS.1752 or (g.207031.CDS.1158 and unknown gene)

6. phosphoglucosamine mutase, EC 5.4.2.10
   D-Glucosamine 1-phosphate ⇌ D-Glucosamine 6-phosphate  (cytosol)
   Genes: g.207031.CDS.1169

7. Stearoyl-glycerol-3-phosphate O-acyltransferase
   Glycerol 3-phosphate + Stearoyl-CoA (n-C18:0CoA) → 1-octadecanoyl-sn-glycerol 3-phosphate + CoA  (cytosol)
   Genes: g.207031.CDS.1752 or (g.207031.CDS.1158 and unknown gene)

8. Tetradecanoyl-CoA(myristoyl)-glycerol-3-phosphate O-acyltransferase
   Glycerol 3-phosphate + Tetradecanoyl-CoA (n-C14:0CoA) ⇌ 1-tetradecanoyl-sn-glycerol 3-phosphate + CoA  (cytosol)
   Genes: g.207031.CDS.1752 or (g.207031.CDS.1158 and unknown gene)

9. DTDP-4-Dehydrorhamnose 3, 5-Epimerase, EC 5.1.3.13
   dTDP-4-dehydro-6-deoxy-alpha-D-glucose(2-) → dTDP-4-dehydro-6-deoxy-L-mannose(2-)  (cytosol)
   Genes: g.207031.CDS.1104

10. UDP-N-acetylenolpyruvoylglucosamine reductase, EC 1.1.1.158
   H+ + NADPH + UDP-N-acetyl-3-O-(1-carboxyvinyl)-D-glucosamine → NADP+ + UDP-N-acetylmuramate  (cytosol)
   Genes: g.207031.CDS.2221

11. UDP-N-acetylmuramoyl-L-alanine synthetase, EC 6.3.2.8
   L-alanine + ATP + UDP-N-acetylmuramate → ADP + H+ + phosphate + UDP-N-acetylmuramoyl-L-alanine  (cytosol)
   Genes: g.207031.CDS.566

12. UDP-N-acetylmuramoyl-L-alanyl-D-glutamate synthetase, EC 6.3.2.9
   ATP + D-Glutamate + UDP-N-acetylmuramoyl-L-alanine → ADP + H+ + phosphate + UDP-N-acetylmuramoyl-L-alanyl-D-glutamate  (cytosol)
   Genes: g.207031.CDS.817

13. UDP-N-acetylmuramoyl-L-alanyl-D-glutamyl-meso-2,6-diaminopimelate synthetase, EC 6.3.2.13
   meso-2,6-Diaminoheptanedioate + ATP + UDP-N-acetylmuramoyl-L-alanyl-D-glutamate → ADP + H+ + phosphate + UDP-N-acetylmuramoyl-L-alanyl-D-gamma-glutamyl-meso-2,6-diaminopimelate  (cytosol)
   Genes: g.207031.CDS.494

14. UDP-N-acetylmuramoyl-L-alanyl-D-glutamyl-meso-2,6-diaminopimeloyl-D-alanyl-D-alanine synthetase, EC 6.3.2.15
   D-Alanyl-D-alanine + ATP + UDP-N-acetylmuramoyl-L-alanyl-D-gamma-glutamyl-meso-2,6-diaminopimelate → ADP + H+ + phosphate + UDP-N-acetylmuramoyl-L-alanyl-D-glutamyl-meso-2,6-diaminopimeloyl-D-alanyl-D-alanine  (cytosol)
   Genes: g.207031.CDS.0

15. phospho-N-acetylmuramoyl-pentapeptide-transferase (meso-2,6-diaminopimelate), EC 2.7.8.13
   Undecaprenyl phosphate + UDP-N-acetylmuramoyl-L-alanyl-D-glutamyl-meso-2,6-diaminopimeloyl-D-alanyl-D-alanine → Undecaprenyl-diphospho-N-acetylmuramoyl-L-alanyl-D-glutamyl-meso-2,6-diaminopimeloyl-D-alanyl-D-alanine + UMP  (cytosol)
   Genes: g.207031.CDS.195

16. UDP-N-acetylglucosamine-N-acetylmuramyl-(pentapeptide)pyrophosphoryl-undecaprenol N-acetylglucosamine transferase, EC 2.4.1.227
   UDP-N-acetyl-alpha-D-glucosamine(2-) + Undecaprenyl-diphospho-N-acetylmuramoyl-L-alanyl-D-glutamyl-meso-2,6-diaminopimeloyl-D-alanyl-D-alanine → H+ + Undecaprenyl-diphospho-N-acetylmuramoyl-(N-acetylglucosamine)-L-ala-D-glu-meso-2,6-diaminopimeloyl-D-ala-D-ala + UDP  (cytosol)
   Genes: g.207031.CDS.946

17. glutamine synthetase (uaagmda), EC 6.3.1.2
   ATP + Ammonium + Undecaprenyl-diphospho-N-acetylmuramoyl-(N-acetylglucosamine)-L-ala-D-glu-meso-2,6-diaminopimeloyl-D-ala-D-ala → ADP + H+ + phosphate + Undecaprenyl-diphospho-N-acetylmuramoyl-(N-acetylglucosamine)-L-alanyl-D-glutaminyl-meso-2,6-diaminopimeloyl-D-alanyl-D-alanine  (cytosol)
   Genes: g.207031.CDS.2003

18. Peptidoglycan subunit synthesis
   Peptidoglycan polymer (n-1 subunits) + H+ + Undecaprenyl-diphospho-N-acetylmuramoyl-(N-acetylglucosamine)-L-ala-D-glu-meso-2,6-diaminopimeloyl-D-ala-D-ala → Peptidoglycan polymer (n subunits) + CO2 + Undecaprenyl diphosphate  (cytosol)
   Genes: g.207031.CDS.1869 or g.207031.CDS.839 or g.207031.CDS.73

19. undecaprenyl-diphosphatase, EC 3.6.1.27
   H2O + Undecaprenyl diphosphate → H+ + phosphate + Undecaprenyl phosphate  (cytosol)
   Genes: g.207031.CDS.479

20. phospho-N-acetylmuramoyl-pentapeptide-transferase (gamma-glutamate), EC 2.7.8.13
   UDP-N-acetylmuramoyl-L-alanyl-gamma-D-glutamyl-L-lysyl-D-alanyl-D-alanine + Undecaprenyl phosphate → Undecaprenyl-diphospho-N-acetylmuramoyl-L-alanyl-gamma-D-glutamyl-L-lysyl-D-alanyl-D-alanine + UMP  (cytosol)
   Genes: g.207031.CDS.195

21. UDP-N-acetylglucosamine-N-acetylmuramyl-(pentapeptide)pyrophosphoryl-undecaprenol N-acetylglucosamine transferase, EC 2.4.1.227
   Undecaprenyl-diphospho-N-acetylmuramoyl-L-alanyl-gamma-D-glutamyl-L-lysyl-D-alanyl-D-alanine + UDP-N-acetyl-alpha-D-glucosamine(2-) → H+ + Undecaprenyl-diphospho-N-acetylmuramoyl-(N-acetylglucosamine)-L-alanyl-gamma-D-glutamyl-L-lysyl-D-alanyl-D-alanine + UDP  (cytosol)
   Genes: g.207031.CDS.946

22. glutamine synthetase (uaaGgla), EC 6.3.1.2
   ATP + Ammonium + Undecaprenyl-diphospho-N-acetylmuramoyl-(N-acetylglucosamine)-L-alanyl-gamma-D-glutamyl-L-lysyl-D-alanyl-D-alanine → ADP + H+ + phosphate + Undecaprenyl-diphospho-N-acetylmuramoyl-(N-acetylglucosamine)-L-alanyl-D-isoglutaminyl-L-lysyl-D-alanyl-D-alanine  (cytosol)
   Genes: g.207031.CDS.2003

23. Undecaprenyl diphosphate synthase, EC 2.5.1.31
   Farnesyl diphosphate + 8 Isopentenyl diphosphate → 8 Diphosphate + Undecaprenyl diphosphate  (cytosol)

Genes: g.207031.CDS.195, g.207031.CDS.1365, g.207031.CDS.1205, g.207031.CDS.2003, g.207031.CDS.1752, g.207031.CDS.1158, g.207031.CDS.1869, g.207031.CDS.839, g.207031.CDS.73, g.207031.CDS.1169, g.207031.CDS.1104, g.207031.CDS.494, g.207031.CDS.946, g.207031.CDS.817, g.207031.CDS.566, g.207031.CDS.2221, g.207031.CDS.479, g.207031.CDS.0

Subsystem: Cell wall biosynthesis